Nucleotide excision repair - Helicobacter suis
KEGG pathway hsh03420
Organism: Helicobacter suis (Prokaryotes > Bacteria > Campylobacterota > Helicobacter)
Genes are placed on KEGG's reference pathway by orthology. The organism may not use every step.
Class: Genetic Information Processing > Replication and repair

[Genes]
NHP194022_09280: hypothetical protein [K01972; EC 6.5.1.2]
uvrD (NHP194022_10420): DNA helicase II UvrD [K03657; EC 5.6.2.4]
NHP194022_14880: DNA helicase [K03657; EC 5.6.2.4]
uvrA (NHP194022_10300): excinuclease ABC subunit A [K03701]
uvrB (NHP194022_00990): excinuclease ABC subunit B [K03702]
mfd (NHP194022_13220): Transcription-repair coupling factor [K03723; EC 5.6.2.4]
